Organism: Zea mays
Source: MapMan bin assignment (MapMan store resource 537)

Acid phosphatase (7):
- LOC100191194 (acid phosphatase 1)
- LOC100281904 (stem 28 kDa glycoprotein)
- LOC100282109 (stem 28 kDa glycoprotein)
- LOC100284564 (acid phosphatase 1)
- LOC100284565 (uncharacterized LOC100284565)
- LOC100285316 (acid phosphatase 1)
- LOC109943621 (acid phosphatase 1)

MapMan bin: Protein homeostasis > protein storage > vegetative storage protein activities
Identifier: 19.5.2
Parent bin: Protein homeostasis > protein storage
Child terms with annotated genes: Protein homeostasis > protein storage > vegetative storage protein activities > acid phosphatase storage protein (7)
